Purine metabolism in Mycobacterium paragordonae
Subsystem of 1389713.6 (emmamglass/ProbioticsAndWomensHealth), a genome-scale metabolic model of Mycobacterium paragordonae. It holds 84 reactions and 170 genes.
The model file names no subsystems; reactions are grouped by the subsystem or pathway that their identifiers have in BiGG, VMH, KEGG or MetaCyc, so a group may be only a fragment of its pathway.
Identifiers like mll:B1R94_18005 are KEGG genes, often of other species, which seem to stand in for this genome's matching genes.

reaction | equation | compartment | EC | gene rule | PMID
rxn38233_c: 3.6.4.9-RXN | H2O + ATP => ADP + Phosphate + H+ | cytosol | 3.6.1.15, 3.6.1.3, 3.6.1.5 | mll:B1R94_18005 or app:CAP2UW1_2131 or aaxa:NCTC10138_00241 or msv:Mesil_0133 or rpx:Rpdx1_3857 or pfib:PI93_011165 or cfm:BJL90_02685 or gps:C427_1952 or ptx:ABW99_11595 or cap:CLDAP_21170 or lut:Lupro_06710 or tgl:HFZ77_17020 or afq:AFA_09500 or mdx:BTO20_25910 or lfp:Y981_01885 or erz:ER308_11975 or mana:MAMMFC1_02834 or mchi:AN480_12790 or bsol:FSW04_01935 or saf:SULAZ_1426 or sti:Sthe_1816 or nga:Ngar_c22130 | -
rxn33573_c: ATP:IDP phosphotransferase | IDP + ATP <=> ITP + ADP | cytosol | 2.7.4.6 | mthn:4412656_02860 or tprf:A3L09_00655 | -
rxn32148_c: Inosine 5'-triphosphate pyrophosphohydrolase | H2O + ITP => PPi + 2 H+ + IMP | cytosol | 3.6.1.-, 3.6.1.19, 3.6.1.8 | mhad:B586_08365 or gct:GC56T3_0826 or mmae:MMARE11_42790 | -
rxn27944_c: IMP dehydrogenase | IMP + H2O + NAD <=> XMP + NADH + H+ | cytosol | 1.1.1.205 | mkn:MKAN_20295 or mcq:BN44_40104 or mcv:BN43_70064 or mfv:Mfer_0194 or cag:Cagg_3391 | -
rxn27919_c: Gmp Synthetase | ATP + NH3 + XMP => PPi + AMP + 3 H+ + GMP | cytosol | 6.3.4.1, 6.3.5.2 | mmi:MMAR_1148 | -
rxn32176_c: Guanylate Kinase | ATP + H+ + GMP <=> ADP + GDP | cytosol | 2.7.4.8 | mshg:MSG_02071 or plan:A1s21148_03735 | -
rxn30908_c: 5'-AMP nucleotidase | H2O + GMP <=> Phosphate + Guanosine | cytosol | 3.1.3.5 | bana:BARAN1_0251 | -
rxn15229_c: Guanosine ribohydrolase | Guanosine + H2O <=> Guanine + beta-D-Ribofuranose | cytosol | 3.2.2.1 | mce:MCAN_34161 | -
rxn32386_c: Diphosphate 5-Phospho-Alpha-D-Ribosyltransferase | Guanine + PRPP => PPi + H+ + GMP | cytosol | 2.4.2.22, 2.4.2.7, 2.4.2.8 | syf:Synpcc7942_2454 or mhad:B586_13890 or mkn:MKAN_12530 | -
rxn01446_c: Deoxyguanosine:orthophosphate ribosyltransferase | Guanine + deoxyribose-1-phosphate => Deoxyguanosine + Phosphate | cytosol | 2.4.2.1, 2.4.2.4 | mkn:MKAN_20835 | -
rxn01352_c: dGTP triphosphohydrolase | H2O + dGTP <=> Deoxyguanosine + H+ + Triphosphate | cytosol | 3.1.5.1 | mpa:MAP_2132c | -
rxn30189_c: Purine Nucleoside Phosphorylase | Guanine + Ribose 1-phosphate => Phosphate + Guanosine | cytosol | 2.4.2.1, 2.4.2.15 | mkn:MKAN_20835 | -
rxn33256_c: Guanine Deaminase | H2O + H+ + Guanine => NH3 + XAN | cytosol | 3.5.4.3 | strt:A8713_27690 | -
rxn31779_c: Xanthine Dehydrogenase | XAN + H2O + NAD <=> Urate + NADH + H+ | cytosol | 1.1.1.204, 1.17.1.4 | amq:AMETH_3082 or bsu:BSU32500 or sxi:SXIM_02180 | -
rxn16356_c: Urate,Nadh:Oxygen Oxidoreductase (5-Hydroxyisourate Forming) | NADH + O2 + H+ + Urate => 5-Hydroxyisourate + H2O + NAD | cytosol | 1.14.13.113 | gmr:GmarT_00540 | -
rxn32917_c: Hypoxanthine:Nad+ Oxidoreductase | HYXN + H2O + NAD <=> NADH + H+ + XAN | cytosol | 1.17.1.4 | amq:AMETH_3082 or bsu:BSU32500 or sxi:SXIM_02180 | -
rxn32246_c: RXN0-363 | Xanthosine + H2O <=> D-Ribose + XAN | cytosol | 3.2.2.1, 3.2.2.8 | mce:MCAN_34161 | -
rxn33382_c: Xanthosine:Orthophosphate Ribosyltransferase | XAN + Ribose 1-phosphate => Phosphate + Xanthosine | cytosol | 2.4.2.-, 2.4.2.1 | mkn:MKAN_20835 | -
rxn33365_c: Xmp:Pyrophosphate Phosphoribosyltransferase | PRPP + XAN => PPi + H+ + XMP | cytosol | 2.4.2.22, 2.4.2.8 | mkn:MKAN_12530 | -
rxn38134_c: GMP synthase | H2O + ATP + L-Glutamine + XMP => PPi + AMP + L-Glutamate + 3 H+ + GMP | cytosol | 6.3.5.2 | mmi:MMAR_1148 | -
rxn33762_c: Xanthosine 5'-Phosphate Phosphohydrolase | H2O + XMP => Phosphate + Xanthosine | cytosol | 3.1.3.5 | bana:BARAN1_0251 | -
rxn37600_c: Inosinase | Inosine + H2O <=> HYXN + beta-D-Ribofuranose | cytosol | 3.2.2.1, 3.2.2.2 | mce:MCAN_34161 | -
rxn01358_c: Inosine:Phosphate Alpha-D-Ribosyltransferase | HYXN + Ribose 1-phosphate => Phosphate + Inosine | cytosol | 2.4.2.1, 2.4.2.15 | mkn:MKAN_20835 | -
rxn31942_c: Adenosine Deaminase | H2O + H+ + Adenosine <=> NH3 + Inosine | cytosol | 3.5.4.4 | mfj:MFLOJ_22750 | -
rxn30907_c: 5'-AMP nucleotidase | H2O + IMP <=> Phosphate + Inosine | cytosol | 3.1.3.5, 3.1.3.99 | bana:BARAN1_0251 | -
rxn01985_c: Deoxyinosine:orthophosphate ribosyltransferase | HYXN + deoxyribose-1-phosphate => Deoxyinosine + Phosphate | cytosol | 2.4.2.1, 2.4.2.4 | mkn:MKAN_20835 | -
rxn32204_c: Deoxyadenosine Aminohydrolase | H2O + H+ + Deoxyadenosine <=> NH3 + Deoxyinosine | cytosol | 3.5.4.4 | mfj:MFLOJ_22750 | -
rxn32969_c: Hypoxanthine Phosphoribosyltransferase | PRPP + HYXN => PPi + H+ + IMP | cytosol | 2.4.2.8 | mkn:MKAN_12530 | -
rxn27686_c: ADENYLOSUCCINATE-SYNTHASE-RXN | GTP + L-Aspartate + IMP => Adenylosuccinate + Phosphate + GDP + 2 H+ | cytosol | 6.3.4.4 | mmi:MMAR_0680 | -
rxn27708_c: 6-N-(1,2-dicarboxyethyl)AMP AMP-lyase | Adenylosuccinate <=> AMP + Fumarate | cytosol | 4.3.2.2 | mfj:MFLOJ_41950 | -
rxn35698_c: 6-N-(1,2-Dicarboxyethyl)Amp Amp-Lyase | SAICAR <=> Fumarate + AICAR | cytosol | 4.3.2.2 | mfj:MFLOJ_41950 | -
rxn27692_c: 10-Formyltetrahydrofolate:5'-phosphoribosyl-5-amino-4- | 10-Formyltetrahydrofolate + AICAR <=> FAICAR + Tetrahydrofolate | cytosol | 2.1.2.3 | mkn:MKAN_08950 | -
rxn32750_c: Phosphoribosylglycinamide Formyltransferase | 10-Formyltetrahydrofolate + GAR <=> H+ + Tetrahydrofolate + N-Formyl-GAR | cytosol | 2.1.2.2 | mkn:MKAN_17710 or mfj:MFLOJ_45740 | -
rxn32174_c: Phosphoribosylformylglycinamidine Synthase | H2O + ATP + L-Glutamine + N-Formyl-GAR => 5'-Phosphoribosylformylglycinamidine + ADP + Phosphate + L-Glutamate + H+ | cytosol | 6.3.5.3 | hco:LOKO_01542 or opr:Ocepr_0685 or taci:TDSAC_1210 | -
rxn32851_c: Phosphoribosylformylglycinamidine Cyclo-Ligase | ATP + 5'-Phosphoribosylformylglycinamidine <=> AIR + ADP + Phosphate + H+ | cytosol | 6.3.3.1 | mmi:MMAR_4880 | -
rxn05114_c: 5-Amino-1-(5-Phospho-D-Ribosyl)Imidazole:Carbon-Dioxide Ligase (Adp-Forming) | ATP + H2CO3 + AIR => 5-phosphoribosyl-5-carboxyaminoimidazole + ADP + Phosphate + 2 H+ | cytosol | 6.3.4.18 | mli:MULP_01420 | -
rxn30710_c: IMP 1,2-hydrolase (decyclizing) | FAICAR => H2O + IMP | cytosol | 2.1.2.3, 3.5.4.10 | mkn:MKAN_08950 | -
rxn37586_c: N-Ribosyladenine Ribohydrolase | H2O + Adenosine <=> Adenine + beta-D-Ribofuranose | cytosol | 3.2.2.1, 3.2.2.7 | mce:MCAN_34161 | -
rxn38024_c: ADENPRIBOSYLTRAN-RXN | PRPP + Adenine => PPi + AMP + H+ | cytosol | 2.4.2.7, 2.4.2.8 | syf:Synpcc7942_2454 or mhad:B586_13890 or mkn:MKAN_12530 | -
rxn15018_c: Amp Phosphoribohydrolase | H2O + AMP <=> alpha-D-Ribose 5-phosphate + Adenine | cytosol | 3.2.2.4 | pmul:DR93_1255 | -
rxn30188_c: Purine Nucleoside Phosphorylase | Phosphate + Adenosine <=> Adenine + Ribose 1-phosphate | cytosol | 2.4.2.1 | mkn:MKAN_20835 | -
rxn01859_c: Deoxyadenosine:orthophosphate ribosyltransferase | Adenine + deoxyribose-1-phosphate => Deoxyadenosine + Phosphate | cytosol | 2.4.2.1 | mkn:MKAN_20835 | -
rxn14393_c: ATP:ADP phosphatransferase | => | several | - | mthn:4412656_02860 or tprf:A3L09_00655 | - Closed in the default model.
rxn33024_c: Gdp Phosphotransferase | GDP + ATP <=> ADP + GTP | cytosol | 2.7.4.6 | mthn:4412656_02860 or tprf:A3L09_00655 | -
rxn02517_c: Atp:Didp Phosphotransferase | dIDP + ATP <=> dITP + ADP | cytosol | 2.7.4.6 | mthn:4412656_02860 or tprf:A3L09_00655 | -
rxn02518_c: 2'-Deoxyinosine-5'-triphosphate pyrophosphohydrolase | H2O + dITP => dIMP + PPi + 2 H+ | cytosol | 3.6.1.-, 3.6.1.19 | mhad:B586_08365 or gct:GC56T3_0826 or mmae:MMARE11_42790 | -
rxn35429_c: Adenylate Cyclase, Nucleus | ATP => cAMP + PPi + H+ | cytosol | 4.6.1.1 | mmi:MMAR_2428 or mdu:MDUV_01080 or rhb:NY08_5217 or msa:Mycsm_03915 or mmc:Mmcs_1543 or noh:G5V57_16735 or lfs:HFV01_24045 or hhg:XM38_051790 or hjo:AY555_07385 or swi:Swit_1235 or mkn:MKAN_12635 or rhl:LPU83_pLPU83d0820 or phc:BBI08_13460 or arp:NIES39_E02730 or rjg:CCGE525_07075 or mmc:Mmcs_1236 or msb:LJ00_18780 or mxa:MXAN_4545 or mtun:MTUNDRAET4_3141 or ter:Tery_3412 or sus:Acid_4904 or mvq:MYVA_4390 or mhib:MHIB_06320 or mmae:MMARE11_41590 or ccx:COCOR_04748 or mym:A176_002353 or rbm:TEF_07415 or bof:FQV39_14950 or mvq:MYVA_2517 or lej:ETW24_18910 or euz:DVS28_a3493 or mye:AB431_25665 or msa:Mycsm_03010 or sok:D0B54_19505 or fri:FraEuI1c_6737 or msp:Mspyr1_53680 or sil:SPO3455 or moc:BB934_40155 or mli:MULP_04666 or msl:Msil_1887 or msd:MYSTI_03959 or lpn:lpg1490 or aba:Acid345_2395 or mmes:MMSR116_21660 or mmi:MMAR_3042 or mmi:MMAR_4370 or mter:4434518_01034 or hoh:Hoch_1901 or mshg:MSG_03730 or mfj:MFLOJ_26540 or labp:FJ695_14090 or aez:C3E78_04475 or mmic:RN08_1798 or ssan:NX02_18145 or aym:YM304_07200 or pmat:BBI11_01925 or mjl:Mjls_1262 or rpm:RSPPHO_00932 or mjl:Mjls_1514 or oac:Oscil6304_3621 or rut:FIU92_14725 or emx:FKV68_21460 or mkn:MKAN_22940 or mkn:MKAN_06285 | -
rxn35432_c: Adenosine 3',5'-Phosphate 5'-Nucleotidohydrolase, Nucleus | H2O + cAMP => AMP + H+ | cytosol | 3.1.4.17, 3.1.4.53 | gba:J421_5144 or fsy:FsymDg_3445 or nfa:NFA_6820 or spun:BFF78_38890 | -
rxn35443_c: Guanylate Cyclase, Nucleus | GTP => cGMP + PPi + H+ | cytosol | 4.6.1.1, 4.6.1.2 | mmi:MMAR_2428 or mdu:MDUV_01080 or rhb:NY08_5217 or msa:Mycsm_03915 or mmc:Mmcs_1543 or noh:G5V57_16735 or lfs:HFV01_24045 or hhg:XM38_051790 or hjo:AY555_07385 or swi:Swit_1235 or mkn:MKAN_12635 or rhl:LPU83_pLPU83d0820 or phc:BBI08_13460 or arp:NIES39_E02730 or rjg:CCGE525_07075 or mmc:Mmcs_1236 or msb:LJ00_18780 or mxa:MXAN_4545 or mtun:MTUNDRAET4_3141 or ter:Tery_3412 or sus:Acid_4904 or mvq:MYVA_4390 or mhib:MHIB_06320 or mmae:MMARE11_41590 or ccx:COCOR_04748 or mym:A176_002353 or rbm:TEF_07415 or bof:FQV39_14950 or mvq:MYVA_2517 or lej:ETW24_18910 or euz:DVS28_a3493 or mye:AB431_25665 or msa:Mycsm_03010 or sok:D0B54_19505 or fri:FraEuI1c_6737 or msp:Mspyr1_53680 or sil:SPO3455 or moc:BB934_40155 or mli:MULP_04666 or msl:Msil_1887 or msd:MYSTI_03959 or lpn:lpg1490 or aba:Acid345_2395 or mmes:MMSR116_21660 or mmi:MMAR_3042 or mmi:MMAR_4370 or mter:4434518_01034 or hoh:Hoch_1901 or mshg:MSG_03730 or mfj:MFLOJ_26540 or labp:FJ695_14090 or aez:C3E78_04475 or mmic:RN08_1798 or ssan:NX02_18145 or aym:YM304_07200 or pmat:BBI11_01925 or mjl:Mjls_1262 or rpm:RSPPHO_00932 or mjl:Mjls_1514 or oac:Oscil6304_3621 or rut:FIU92_14725 or emx:FKV68_21460 or mkn:MKAN_22940 or mkn:MKAN_06285 | -
rxn33568_c: GTP diphosphohydrolase (diphosphate-forming) | H2O + GTP => PPi + 2 H+ + GMP | cytosol | 3.6.1.19, 3.6.1.8 | mhad:B586_08365 or gct:GC56T3_0826 or mmae:MMARE11_42790 | -
rxn35442_c: GTP:pyruvate 2-O-phosphotransferase | GDP + Phosphoenolpyruvate + H+ <=> Pyruvate + GTP | cytosol | 2.7.1.40 | mlp:MLM_2537 or mkn:MKAN_27955 | -
rxn35430_c: dATP:pyruvate O2-phosphotransferase | Phosphoenolpyruvate + H+ + dGDP <=> Pyruvate + dGTP | cytosol | 2.7.1.40 | mlp:MLM_2537 or mkn:MKAN_27955 | -
rxn35439_c: dATP:pyruvate 2-O-phosphotransferase | Phosphoenolpyruvate + H+ + dADP <=> Pyruvate + dATP | cytosol | 2.7.1.40 | mlp:MLM_2537 or mkn:MKAN_27955 | -
rxn31847_c: Dadp Phosphotransferase | dADP + ATP <=> dATP + ADP | cytosol | 2.7.4.6 | mthn:4412656_02860 or tprf:A3L09_00655 | -
rxn33383_c: Dgdp Phosphotransferase | dGDP + ATP <=> dGTP + ADP | cytosol | 2.7.4.6 | mthn:4412656_02860 or tprf:A3L09_00655 | -
rxn32974_c: 2'-Deoxyguanosine 5'-triphosphate diphosphohydrolase | H2O + dGTP => dGMP + PPi + 2 H+ | cytosol | 3.6.1.-, 3.6.1.19 | mhad:B586_08365 or gct:GC56T3_0826 or mmae:MMARE11_42790 | -
rxn32939_c: Dgmp Phosphotransferase | ATP + H+ + dGMP <=> ADP + dGDP | cytosol | 2.7.4.12, 2.7.4.8 | mshg:MSG_02071 or plan:A1s21148_03735 | -
rxn30429_c: 2'-Deoxyguanosine 5'-diphosphate:oxidized-thioredoxin | GDP + trdrd <=> H2O + dGDP + trdox | cytosol | 1.17.4.1 | mavi:RC58_03400 or mcx:BN42_10278 or mcx:BN42_41055 or nno:NONO_c67650 or mkr:MKOR_38700 or pzi:CWO85_01355 | -
rxn30428_c: 2'-Deoxyadenosine 5'-diphosphate:oxidized-thioredoxin | ADP + trdrd <=> H2O + dADP + trdox | cytosol | 1.17.4.1 | mavi:RC58_03400 or mcx:BN42_10278 or mcx:BN42_41055 or nno:NONO_c67650 or mkr:MKOR_38700 or pzi:CWO85_01355 | -
rxn32473_c: Atp:Damp Phosphotransferase | dAMP + ATP + H+ <=> ADP + dADP | cytosol | 2.7.4.11, 2.7.4.3 | mir:OCQ_44350 | -
rxn32378_c: 2'-Deoxyguanosine 5'-monophosphate phosphohydrolase | H2O + dGMP => Phosphate + Deoxyguanosine | cytosol | 3.1.3.5 | bana:BARAN1_0251 | -
rxn33490_c: Sulfate Adenylyltransferase | APS + PPi => ATP + Sulfate | cytosol | 2.7.7.4 | ncb:C0V82_24725 or gak:X907_0578 or gur:Gura_3828 or maqu:Maq22A_c18930 or rpe:RPE_1761 or mee:DA075_27050 or mshg:MSG_03819 or csph:CSPHI_11060 or mshg:MSG_03704 or bic:LMTR13_03575 or mshg:MSG_03820 or mfj:MFLOJ_49630 or alus:STSP2_00020 or star:G3545_22785 | -
rxn27688_c: Adenylylsulfate Kinase | ATP + APS <=> ADP + 3-phosphoadenylylsulfate + H+ | cytosol | 2.7.1.25 | ncb:C0V82_24725 or gak:X907_0578 or gur:Gura_3828 or rpe:RPE_1761 or bic:LMTR13_03575 or mshg:MSG_03820 or mfj:MFLOJ_49630 or alus:STSP2_00020 or star:G3545_22785 | -
rxn03039_c: 1-(5'-Phosphoribosyl)-5-Amino-4-Imidazolecarboxamide:Pyrophosphate Phosphoribosyltransferase | 5-Amino-4-imidazolecarboxyamide + PRPP => AICAR + PPi + H+ | cytosol | 2.4.2.7 | syf:Synpcc7942_2454 or mhad:B586_13890 | -
rxn27685_c: Adenylokinase | ATP + AMP + H+ <=> 2 ADP | cytosol | 2.7.4.3 | mir:OCQ_44350 | -
rxn28100_c: Glutamine Ribosylpyrophosphate 5-Phosphate Amidotransferase | H2O + L-Glutamine + PRPP => 5-Phosphoribosylamine + PPi + L-Glutamate + H+ | cytosol | 2.4.2.14 | mshg:MSG_04379 | -
rxn27916_c: Phosphoribosylglycinamide Synthetase | ATP + Glycine + 5-Phosphoribosylamine => GAR + ADP + Phosphate + H+ | cytosol | 6.3.4.13 | mfj:MFLOJ_41900 or mtw:CQW49_04980 | -
rxn02020_c: P1,P4-Bis(5'-nucleosyl)-tetraphosphate nucleotidohydrolase | XppppX + H2O => H+ + XMP + XTP | cytosol | 3.6.1.17 | tth:TT_C1859 | -
rxn01962_c: XTP pyrophosphohydrolase | XTP + H2O => PPi + 2 H+ + XMP | cytosol | 3.6.1.-, 3.6.1.19, 3.6.1.66 | mhad:B586_08365 or gct:GC56T3_0826 or mmae:MMARE11_42790 | -
rxn32324_c: Bis(5'-Nucleosyl)-Tetraphosphatase (Asymmetrical) | GppppG + H2O => GTP + H+ + GMP | cytosol | 3.6.1.17 | tth:TT_C1859 | -
rxn32842_c: Ureidoglycine Aminohydrolase | Ureidoglycine + H2O => Ureidoglycolate + NH3 | cytosol | 3.5.3.-, 3.5.3.26 | rpon:G3256_01580 | -
rxn33193_c: Gtp Diphosphokinase | ATP + GTP <=> AMP + 2 H+ + Guanosine 5'-triphosphate,3'-diphosphate | cytosol | 2.7.6.5 | mshg:MSG_01962 | -
rxn33412_c: Guanosine-5'-Triphosphate,3'-Diphosphate Pyrophosphatase | Guanosine 5'-triphosphate,3'-diphosphate + H2O => Guanosine 3',5'-bis(diphosphate) + Phosphate + H+ | cytosol | 3.6.1.11, 3.6.1.40 | crd:CRES_1615 or mhad:B586_19540 or mmal:CKJ54_05200 | -
rxn33062_c: Guanosine-3',5'-bis(diphosphate) 3'-pyrophosphohydrolase | H2O + Guanosine 3',5'-bis(diphosphate) => PPi + GDP | cytosol | 3.1.7.2 | mshg:MSG_01962 | -
rxn37546_c: Phosphoribosylaminoimidazole-Succinocarboxamide Synthetase | 5'-Phosphoribosyl-4-carboxy-5-aminoimidazole + ATP + L-Aspartate => SAICAR + ADP + Phosphate + 2 H+ | cytosol | 6.3.2.6 | mpa:MAP_0614 or pra:PALO_01055 | -
rxn28560_c: Adp-Ribose Pyrophosphatase | ADPribose + H2O => AMP + 2 H+ + ribose-5-phosphate | cytosol | 3.6.1.-, 3.6.1.13, 3.6.1.21 | mta:Moth_1504 or sals:SLNWT_0596 | -
rxn05115_c: 5-carboxyamino-1-(5-phospho-D-ribosyl)imidazole carboxymutase | 5'-Phosphoribosyl-4-carboxy-5-aminoimidazole => 5-phosphoribosyl-5-carboxyaminoimidazole + H+ | cytosol | 5.4.99.18 | mmae:MMARE11_12290 | -
rxn31973_c: 5'-Nucleotidase | H2O + AMP => Phosphate + Adenosine | cytosol | 3.1.3.5 | bana:BARAN1_0251 | -
rxn38020_c: ADENOSINE-KINASE-RXN | ATP + Adenosine => ADP + AMP + H+ | cytosol | 2.7.1.20, 2.7.1.74 | mkn:MKAN_02920 | -
rxn33474_c: 2'-Deoxyadenosine 5'-monophosphate phosphohydrolase | H2O + dAMP => Phosphate + Deoxyadenosine | cytosol | 3.1.3.5 | bana:BARAN1_0251 | -
rxn35431_c: APS:ATP adenylyltransferase | ATP + APS => Sulfate + H+ + AppppA | cytosol | 2.7.7.53 | mmal:CKJ54_13250 or apb:SAR116_1362 or mli:MULP_03064 | -
rxn00133_c: P1,P4-Bis(5'-Adenosyl)-Tetraphosphate Adenylohydrolase | AppppA + H2O <=> ATP + AMP + H+ | cytosol | 3.6.1.17, 3.6.1.61 | tth:TT_C1859 or tco:Theco_2395 | -
rxn35438_c: Bis(5'-Nucleosyl)-Tetraphosphatase (Symmetrical) | H2O + AppppA <=> 2 ADP | cytosol | 3.6.1.41 | bha:BH2845 | -
rxn35428_c: ADP:ATP adenylyltransferase | ATP + ADP => Phosphate + H+ + AppppA | cytosol | 2.7.7.53 | mmal:CKJ54_13250 or apb:SAR116_1362 or mli:MULP_03064 | -

Genes: mll:B1R94_18005, app:CAP2UW1_2131, aaxa:NCTC10138_00241, msv:Mesil_0133, rpx:Rpdx1_3857, pfib:PI93_011165, cfm:BJL90_02685, gps:C427_1952, ptx:ABW99_11595, cap:CLDAP_21170, lut:Lupro_06710, tgl:HFZ77_17020, afq:AFA_09500, mdx:BTO20_25910, lfp:Y981_01885, erz:ER308_11975, mana:MAMMFC1_02834, mchi:AN480_12790, bsol:FSW04_01935, saf:SULAZ_1426, sti:Sthe_1816, nga:Ngar_c22130, mthn:4412656_02860, tprf:A3L09_00655, mkn:MKAN_20295, mcq:BN44_40104, mcv:BN43_70064, mfv:Mfer_0194, cag:Cagg_3391, mmi:MMAR_2428, mdu:MDUV_01080, rhb:NY08_5217, msa:Mycsm_03915, mmc:Mmcs_1543, noh:G5V57_16735, lfs:HFV01_24045, hhg:XM38_051790, hjo:AY555_07385, swi:Swit_1235, mkn:MKAN_12635, rhl:LPU83_pLPU83d0820, phc:BBI08_13460, arp:NIES39_E02730, rjg:CCGE525_07075, mmc:Mmcs_1236, msb:LJ00_18780, mxa:MXAN_4545, mtun:MTUNDRAET4_3141, ter:Tery_3412, sus:Acid_4904, mvq:MYVA_4390, mhib:MHIB_06320, mmae:MMARE11_41590, ccx:COCOR_04748, mym:A176_002353, rbm:TEF_07415, bof:FQV39_14950, mvq:MYVA_2517, lej:ETW24_18910, euz:DVS28_a3493, mye:AB431_25665, msa:Mycsm_03010, sok:D0B54_19505, fri:FraEuI1c_6737, msp:Mspyr1_53680, sil:SPO3455, moc:BB934_40155, mli:MULP_04666, msl:Msil_1887, msd:MYSTI_03959, lpn:lpg1490, aba:Acid345_2395, mmes:MMSR116_21660, mmi:MMAR_3042, mmi:MMAR_4370, mter:4434518_01034, hoh:Hoch_1901, mshg:MSG_03730, mfj:MFLOJ_26540, labp:FJ695_14090, aez:C3E78_04475, mmic:RN08_1798, ssan:NX02_18145, aym:YM304_07200, pmat:BBI11_01925, mjl:Mjls_1262, rpm:RSPPHO_00932, mjl:Mjls_1514, oac:Oscil6304_3621, rut:FIU92_14725, emx:FKV68_21460, mkn:MKAN_22940, mkn:MKAN_06285, mhad:B586_08365, gct:GC56T3_0826, mmae:MMARE11_42790, mlp:MLM_2537, mkn:MKAN_27955, mshg:MSG_02071, plan:A1s21148_03735, mkn:MKAN_08950, crd:CRES_1615, mhad:B586_19540, mmal:CKJ54_05200, gba:J421_5144, fsy:FsymDg_3445, nfa:NFA_6820, spun:BFF78_38890, ncb:C0V82_24725, gak:X907_0578, gur:Gura_3828, maqu:Maq22A_c18930, rpe:RPE_1761, mee:DA075_27050, mshg:MSG_03819, csph:CSPHI_11060, mshg:MSG_03704, bic:LMTR13_03575, mshg:MSG_03820, mfj:MFLOJ_49630, alus:STSP2_00020, star:G3545_22785, mmi:MMAR_0680, syf:Synpcc7942_2454, mhad:B586_13890, mkn:MKAN_12530, mir:OCQ_44350, mshg:MSG_04379, amq:AMETH_3082, bsu:BSU32500, sxi:SXIM_02180, mce:MCAN_34161, mfj:MFLOJ_41900, mtw:CQW49_04980, pmul:DR93_1255, tth:TT_C1859, tco:Theco_2395, mavi:RC58_03400, mcx:BN42_10278, mcx:BN42_41055, nno:NONO_c67650, mkr:MKOR_38700, pzi:CWO85_01355, rpon:G3256_01580, mkn:MKAN_17710, mfj:MFLOJ_45740, mshg:MSG_01962, mkn:MKAN_20835, mpa:MAP_0614, pra:PALO_01055, strt:A8713_27690, mfj:MFLOJ_41950, mfj:MFLOJ_22750, hco:LOKO_01542, opr:Ocepr_0685, taci:TDSAC_1210, mta:Moth_1504, sals:SLNWT_0596, mmi:MMAR_1148, mmae:MMARE11_12290, gmr:GmarT_00540, bana:BARAN1_0251, mmal:CKJ54_13250, apb:SAR116_1362, mli:MULP_03064, mkn:MKAN_02920, mmi:MMAR_4880, bha:BH2845, mli:MULP_01420, mpa:MAP_2132c